Organism: Psilocybe cf. subviscida. Proteins placed by automatic annotation (unreviewed entries).

Sub-pathway: L-threonine from L-aspartate
Step 2 of 5: aspartate-semialdehyde dehydrogenase (EC 1.2.1.11). Genes: D9619_000205 (A0A8H5BEP8)
  L-aspartate 4-semialdehyde + phosphate + NADP(+) = 4-phospho-L-aspartate + NADPH + H(+) [RHEA:24284]
Step 3 of 5: homoserine dehydrogenase (EC 1.1.1.3). Genes: D9619_008026 (A0A8H5ESW2)
  L-homoserine + NADP(+) = L-aspartate 4-semialdehyde + NADPH + H(+) [RHEA:15761]
Step 4 of 5: homoserine kinase (EC 2.7.1.39). Genes: D9619_003074 (A0A8H5AVV2)
  L-homoserine + ATP = O-phospho-L-homoserine + ADP + H(+) [RHEA:13985]

Not placed at a step:
Other members. Genes: D9619_009591 (A0A8H5BKF5)

Pathway: L-threonine biosynthesis (amino-acid biosynthesis) in Psilocybe cf. subviscida.
